DTTP biosynthesis in Aquimarina brevivitae

Class: Pyrimidine metabolism. Proteins placed by automatic annotation (unreviewed entries).

Member: thymidylate synthase (EC 2.1.1.45). Genes: thyA (EV197_2912, A0A4Q7NXY5)
  dUMP + (6R)-5,10-methylene-5,6,7,8-tetrahydrofolate = 7,8-dihydrofolate + dTMP [RHEA:12104]
